N(7)-methylguanine-tRNA biosynthesis in Leptospira perdikensis

Class: tRNA modification. Proteins placed by automatic annotation (unreviewed entries).

Member: tRNA (guanine(46)-N(7))-methyltransferase (EC 2.1.1.33). Genes: trmB (EHQ49_17180, A0A4R9JCN7)
  guanosine(46) in tRNA + S-adenosyl-L-methionine = N(7)-methylguanosine(46) in tRNA + S-adenosyl-L-homocysteine [RHEA:42708]
